# Hippo signaling pathway - multiple species - Rhagoletis zephyria (snowberry fruit fly)
KEGG pathway rze04392
Organism: Rhagoletis zephyria (snowberry fruit fly) (Eukaryotes > Animals > Insects > Diptera)
Projected from a reference pathway through KEGG orthologs, so not all of it need apply to this organism.
Class: Environmental Information Processing > Signal transduction

Hippo signaling pathways control diverse aspects of cell proliferation, survival, and morphogenesis in eukaryotes. The core organization of these networks is conserved over a billion years of evolution, with related forms described in animals and fungi. In Drosophila and mammals, Hippo/MST co-operate with Mats/Mob1 and Salvador/WW45 to activate Warts/LATS, which negatively regulates Yorkie/YAP. Yorkie/YAP interact with Scalloped/TEAD to promote gene transcriptions and control organ size through the balance between cell proliferation and apoptosis. In C. elegans, WTS-1 YAP-1 EGL-44 axis is conserved and regulates thermotolerance and healthy lifespan. In S. cerevisiae, the LATS-related Dbf2 or Dbf20 kinase in complex with Mob1 controls mitotic exit and cytokinesis, and the Hippo/MST family of kinases, STE-20, modulates Tec1, the putative yeast TEAD ortholog.

[Interactions and regulation (reference wiring, genes placed by orthology)]
* ds indirectly activates the complex of kibra + Mer/108371774 [NF2].
* ft indirectly activates the complex of kibra + Mer/108371774 [NF2].
* 108367985 [CSNK1E]/108368808 [CSNK1E]/108380573 [CSNK1E] indirectly activates the complex of kibra + Mer/108371774 [NF2].
* kibra indirectly activates the complex of 108372893 [SAV1] + hpo/108377946 [STK3].
* Rassf inhibits hpo/108377946 [STK3].
* hpo/108377946 [STK3] activates wts/108373268 [LATS1_2] and mats/108374621 [MOB1] by phosphorylation.
* wts/108373268 [LATS1_2] inhibits yki by phosphorylation.
* jub inhibits 108372893 [SAV1] and wts/108373268 [LATS1_2].
* yki binds sd/108367508 [TEAD]/108381488 [TEAD].
* ds indirectly activates the complex of kibra + Mer/108371774 [NF2] + ex.
* ft indirectly activates the complex of kibra + Mer/108371774 [NF2] + ex.
* 108367985 [CSNK1E]/108368808 [CSNK1E]/108380573 [CSNK1E] indirectly activates the complex of kibra + Mer/108371774 [NF2] + ex.
* kibra indirectly activates the complex of 108372893 [SAV1] + hpo/108377946 [STK3].
* wts/108373268 [LATS1_2] inhibits yki.
* Pak group (Pak, Pak3, 108376592 [PAK1], 108378423 [PAK1]) indirectly activates sd/108367508 [TEAD]/108381488 [TEAD].

[Genes]
* ds (108374301): protein dachsous [K16507]
* ft (108363220): LOW QUALITY PROTEIN: cadherin-related tumor suppressor-like [K16669]
* 108367985: casein kinase I-like [K08960; EC 2.7.11.1]
* 108368808: discs overgrown protein kinase [K08960; EC 2.7.11.1]
* 108380573: casein kinase I-like [K08960; EC 2.7.11.1]
* 108371774: merlin-like [K16684]
* Mer (108362773): moesin/ezrin/radixin homolog 2 [K16684]
* kibra (108376940): protein kibra [K16685]
* 108377946: serine/threonine-protein kinase 3/4-like [K04412]
* hpo (108361493): serine/threonine-protein kinase hippo [K04412]
* 108372893: scaffold protein salvador [K16686]
* wts (108372359): serine/threonine-protein kinase Warts [K08791; EC 2.7.11.1]
* 108373268: serine/threonine-protein kinase LATS1-like [K08791; EC 2.7.11.1]
* mats (108363121): MOB kinase activator-like 1 [K06685]
* 108374621: MOB kinase activator 1B-like [K06685]
* jub (108369744): LIM domain-containing protein jub [K16682]
* yki (108354167): transcriptional coactivator yorkie [K16687]
* 108367508: transcriptional enhancer factor TEF-5-like [K09448]
* sd (108368108): protein scalloped isoform X1 [K09448]
* 108381488: protein scalloped-like [K09448]
* ex (108370902): protein expanded [K16683]
* Rassf (108380645): serine-rich adhesin for platelets [K09851]
* 108381569: casein kinase I-like [K02218; EC 2.7.11.1]
* 108383175: casein kinase I-like [K02218; EC 2.7.11.1]
* 108376592: serine/threonine-protein kinase PAK 1-like [K04409; EC 2.7.11.1]
* 108378423: serine/threonine-protein kinase PAK 1-like [K04409; EC 2.7.11.1]
* Pak (108362498): serine/threonine-protein kinase PAK 1 isoform X1 [K04409; EC 2.7.11.1]
* Pak3 (108364179): serine/threonine-protein kinase PAK 3 [K04409; EC 2.7.11.1]
